Biotin metabolism - Neodiprion virginianus
KEGG pathway nvg00780
Organism: Neodiprion virginianus (Eukaryotes > Animals > Insects > Hymenoptera)
Genes are placed on KEGG's reference pathway by orthology. The organism may not use every step.
Only part of this genome's gene assignments is listed here.
Class: Metabolism > Metabolism of cofactors and vitamins

[Reactions]
  Malonyl-[acp] methyl ester => 3-Ketoglutaryl-[acp] methyl ester. Malonyl-[acp] methyl ester + Malonyl-[acyl-carrier protein] <=> 3-Ketoglutaryl-[acp] methyl ester + CO2 + Acyl-carrier protein (R10115, EC 2.3.1.179). Catalysed by 3-oxoacyl-[acyl-carrier-protein] synthase II: 124306491.
  Glutaryl-[acp] methyl ester => 3-Ketopimeloyl-[acp] methyl ester. Glutaryl-[acp] methyl ester + Malonyl-[acyl-carrier protein] <=> 3-Ketopimeloyl-[acp] methyl ester + CO2 + Acyl-carrier protein (R10119, EC 2.3.1.179). Catalysed by 3-oxoacyl-[acyl-carrier-protein] synthase II: 124306491.
  Biotin => Biotinyl-5'-AMP. ATP + Biotin <=> Diphosphate + Biotinyl-5'-AMP (R01074, EC 6.3.4.10, 6.3.4.11, 6.3.4.15, 6.3.4.9). Catalysed by biotin---protein ligase: Hcs (124303826).
  Biotinyl-5'-AMP => Holo-[carboxylase]. Biotinyl-5'-AMP + Apo-[carboxylase] <=> AMP + Holo-[carboxylase] (R05145, EC 6.3.4.10, 6.3.4.11, 6.3.4.15, 6.3.4.9). Catalysed by biotin---protein ligase: Hcs.
